Pyridoxal 5'-phosphate biosynthesis in Streptomyces caatingaensis

Class: Cofactor biosynthesis. Proteins placed by automatic annotation (unreviewed entries).

Member: pyridoxal 5'-phosphate synthase (glutamine hydrolyzing) (EC 4.3.3.6). Genes: pdxS (AC230_24080, A0A0K9X9R1)
  aldehydo-D-ribose 5-phosphate + D-glyceraldehyde 3-phosphate + L-glutamine = pyridoxal 5'-phosphate + L-glutamate + phosphate + 3 H2O + H(+) [RHEA:31507]
Member: pyridoxal 5'-phosphate synthase (glutamine hydrolyzing) (EC 4.3.3.6); glutaminase (EC 3.5.1.2). Genes: pdxT (AC230_24085, A0A0K9XB02)
  aldehydo-D-ribose 5-phosphate + D-glyceraldehyde 3-phosphate + L-glutamine = pyridoxal 5'-phosphate + L-glutamate + phosphate + 3 H2O + H(+) [RHEA:31507]
  L-glutamine + H2O = L-glutamate + NH4(+) [RHEA:15889]
